# Ubiquinone and other terpenoid-quinone biosynthesis - Kyrpidia spormannii
KEGG pathway kyr00130
Organism: Kyrpidia spormannii (Prokaryotes > Bacteria > Bacilli > Kyrpidia)
Genes are placed on KEGG's reference pathway by orthology. The organism may not use every step.
Class: Metabolism > Metabolism of cofactors and vitamins

Ubiquinone (UQ), also called coenzyme Q, and plastoquinone (PQ) are electron carriers in oxidative phosphorylation and photosynthesis, respectively. The quinoid nucleus of ubiquinone is derived from the shikimate pathway; 4-hydroxybenzoate is directly formed from chorismate in bacteria, while it can be formed from either chorismate or tyrosine in yeast. The following biosynthesis of terpenoid moiety involves reactions of prenylation, decarboxylation, and three hydroxylations alternating with three methylations. The order of these reactions are somewhat different between bacteria and yeast. Phylloquinone (vitamin K1), menaquinone (vitamin K2), and tocopherol (vitamin E) are fat-soluble vitamins. Phylloquinone is a compound present in all photosynthetic plants serving as a cofactor for photosystem I-mediated electron transport. Menaquinone is an obligatory component of the electron-transfer pathway in bacteria.

Menaquinone biosynthesis, modified futalosine pathway (module M00931, partly present)
Step 1: Chorismate => 3-[(1-Carboxyvinyl)oxy]benzoate. Chorismate <=> 3-[(1-Carboxyvinyl)oxy]benzoate + H2O (R10666, EC 4.2.1.151). Catalysed by chorismate dehydratase: CVV65_07735.
Step 2: 3-[(1-Carboxyvinyl)oxy]benzoate => 6-Amino-6-deoxyfutalosine. S-Adenosyl-L-methionine + 3-[(1-Carboxyvinyl)oxy]benzoate + H2O <=> 6-Amino-6-deoxyfutalosine + L-Methionine + HCO3- (R10667, EC 2.5.1.120). Catalysed by aminodeoxyfutalosine synthase: CVV65_04040, CVV65_08990.
Step 3: 6-Amino-6-deoxyfutalosine => Dehypoxanthine futalosine. Reaction R10668. No gene is listed for this step.
Step 4: Dehypoxanthine futalosine => Cyclic dehypoxanthine futalosine. Dehypoxanthine futalosine + S-Adenosyl-L-methionine <=> Cyclic dehypoxanthine futalosine + 5'-Deoxyadenosine + L-Methionine (R08588, EC 1.21.98.1). Catalysed by cyclic dehypoxanthinyl futalosine synthase: mqnC (CVV65_07740).
Step 5: Cyclic dehypoxanthine futalosine => 1,4-Dihydroxy-6-naphthoate. Reaction R08589. No gene is listed for this step.

Further reactions
  2-Succinylbenzoyl-CoA <=> 1,4-Dihydroxy-2-naphthoyl-CoA. 2-Succinylbenzoyl-CoA <=> 1,4-Dihydroxy-2-naphthoyl-CoA + H2O (R07263, EC 4.1.3.36). Catalysed by naphthoate synthase: CVV65_12215.
  1,4-Dihydroxy-2-naphthoyl-CoA => 1,4-Dihydroxy-2-naphthoate. 1,4-Dihydroxy-2-naphthoyl-CoA + H2O <=> 1,4-Dihydroxy-2-naphthoate + CoA (R07262, EC 3.1.2.28). Catalysed by 1,4-dihydroxy-2-naphthoyl-CoA hydrolase: CVV65_01210.
  4-Hydroxybenzoate + all-trans-Polyprenyl diphosphate => 4-Hydroxy-3-polyprenylbenzoate. all-trans-Polyprenyl diphosphate + 4-Hydroxybenzoate <=> 4-Hydroxy-3-polyprenylbenzoate + Diphosphate (R05000, EC 2.5.1.39). Catalysed by 4-hydroxybenzoate polyprenyltransferase: CVV65_10680.
  2-Methoxy-6-all-trans-polyprenyl-1,4-benzoquinol => 5-Methoxy-2-methyl-3-(all-trans-polyprenyl)benzene-1,4-diol. S-Adenosyl-L-methionine + 2-Methoxy-6-all-trans-polyprenyl-1,4-benzoquinol <=> S-Adenosyl-L-homocysteine + 5-Methoxy-2-methyl-3-(all-trans-polyprenyl)benzene-1,4-diol (R09737, EC 2.1.1.201). Catalysed by demethylmenaquinone methyltransferase / 2-methoxy-6-polyprenyl-1,4-benzoquinol methylase: CVV65_07720.
  Demethylmenaquinol => Menaquinol. Demethylmenaquinol + S-Adenosyl-L-methionine <=> Menaquinol + S-Adenosyl-L-homocysteine (R09736, EC 2.1.1.163). Catalysed by demethylmenaquinone methyltransferase / 2-methoxy-6-polyprenyl-1,4-benzoquinol methylase: CVV65_07720.
  4-Hydroxy-3-polyprenylbenzoate => 2-Polyprenylphenol. 2-Polyprenylphenol + CO2 <=> 4-Hydroxy-3-polyprenylbenzoate (R04985, EC 4.1.1.98). Catalysed by flavin prenyltransferase: CVV65_07725.
  Phylloquinone => Phylloquinol. Phylloquinone + NADH + H+ <=> Phylloquinol + NAD+ (R03816, EC 1.6.5.2). Catalysed by NAD(P)H dehydrogenase (quinone): CVV65_01620, CVV65_09090.
  Menaquinone => Menaquinol. Menaquinone + H+ + NADH <=> Menaquinol + NAD+ (R02964, EC 1.6.5.2). Catalysed by NAD(P)H dehydrogenase (quinone): CVV65_01620, CVV65_09090.
  2-Polyprenyl-6-methoxy-1,4-benzoquinone + S-Adenosyl-L-methionine <=> 2-Polyprenyl-3-methyl-6-methoxy-1,4-benzoquinone + S-Adenosyl-L-homocysteine (R08774). Catalysed by demethylmenaquinone methyltransferase / 2-methoxy-6-polyprenyl-1,4-benzoquinol methylase: CVV65_07720.
